MapMan bin: Coenzyme metabolism > chlorophyll metabolism > chlorophyll biosynthesis > de novo phytyl-diphosphate biosynthesis > geranylgeranyl reductase (CHLP)
Species: Tarenaya hassleriana
Database: MapMan bin assignment (PLAZA 5.0)
Identifier: 7.13.1.8.1
Parent bin: Coenzyme metabolism > chlorophyll metabolism > chlorophyll biosynthesis > de novo phytyl-diphosphate biosynthesis

Genes assigned to this bin (1):
- THA.LOC104813881
